Chorismate biosynthesis in Sphingomonas xanthus

Class: Metabolic intermediate biosynthesis. Proteins placed by automatic annotation (unreviewed entries).

Sub-pathway: chorismate from D-erythrose 4-phosphate and phosphoenolpyruvate
Step 3 of 7: 3-dehydroquinate dehydratase (EC 4.2.1.10). Genes: aroQ (FMM02_02730, A0A516IPZ2)
  3-dehydroquinate = 3-dehydroshikimate + H2O [RHEA:21096]
Step 5 of 7: shikimate kinase (EC 2.7.1.71). Genes: aroK (FMM02_09260, A0A516IT90)
  shikimate + ATP = 3-phosphoshikimate + ADP + H(+) [RHEA:13121]
Step 6 of 7: 3-phosphoshikimate 1-carboxyvinyltransferase (EC 2.5.1.19). Genes: aroA (FMM02_06960, A0A516IS77)
  3-phosphoshikimate + phosphoenolpyruvate = 5-O-(1-carboxyvinyl)-3-phosphoshikimate + phosphate [RHEA:21256]
Step 7 of 7: chorismate synthase (EC 4.2.3.5). Genes: aroC (FMM02_06955, A0A516IS38)
  5-O-(1-carboxyvinyl)-3-phosphoshikimate = chorismate + phosphate [RHEA:21020]
